Glutathione metabolism - Vespa crabro (European hornet)
KEGG pathway vcrb00480
Organism: Vespa crabro (European hornet) (Eukaryotes > Animals > Insects > Hymenoptera)
Derived from the reference map by orthology, which does not show that the pathway is active here.
Class: Metabolism > Metabolism of other amino acids

Glutathione biosynthesis, glutamate => glutathione (module M00118, complete in this genome)
Step 1: L-Glutamate => gamma-L-Glutamyl-L-cysteine. ATP + L-Glutamate + L-Cysteine <=> ADP + Orthophosphate + gamma-L-Glutamyl-L-cysteine (R00894, EC 6.3.2.2). Catalysed by glutamate---cysteine ligase catalytic subunit: Gclc (124421775); glutamate---cysteine ligase regulatory subunit: Gclm (124432422).
Step 2: gamma-L-Glutamyl-L-cysteine => Glutathione. ATP + gamma-L-Glutamyl-L-cysteine + Glycine <=> ADP + Orthophosphate + Glutathione (R00497, EC 6.3.2.3). Catalysed by glutathione synthase: 124422471, 124429293.

Further reactions
* gamma-L-Glutamyl-L-cysteine => L-Cysteine + 5-Oxoproline. gamma-L-Glutamyl-L-cysteine <=> 5-Oxoproline + L-Cysteine (R02743, EC 4.3.2.9). Catalysed by gamma-glutamylcyclotransferase: 124433115.
* 5-Oxoproline => L-Glutamate. ATP + 5-Oxoproline + 2 H2O <=> ADP + Orthophosphate + L-Glutamate (R00251, EC 3.5.2.9). Catalysed by 5-oxoprolinase (ATP-hydrolysing): 124424590.
* Glutathione => Cys-Gly + L-Glutamate. Glutathione + H2O <=> Cys-Gly + L-Glutamate (R00494, EC 3.4.19.13). Catalysed by gamma-glutamyltranspeptidase / glutathione hydrolase / leukotriene-C4 hydrolase: 124427836, 124431911.
* Cys-Gly => Glycine + L-Cysteine. Cys-Gly + H2O <=> L-Cysteine + Glycine (R00899, EC 3.4.11.1, 3.4.11.2). Catalysed by leucyl aminopeptidase: Dip-B (124426205); aminopeptidase N: 124425954, 124426204, superdeath (124428579), 124428613.
* Glutathione + L-Amino acid => (5-L-Glutamyl)-L-amino acid + Cys-Gly. Glutathione + L-Amino acid <=> Cys-Gly + (5-L-Glutamyl)-L-amino acid (R01262, EC 2.3.2.2). Catalysed by gamma-glutamyltranspeptidase / glutathione hydrolase / leukotriene-C4 hydrolase: 124427836, 124431911.
* (5-L-Glutamyl)-L-amino acid <=> 5-Oxoproline + L-Amino acid (R03749, EC 4.3.2.9). Catalysed by gamma-glutamylcyclotransferase: 124433115.
* Glutathione => Glutathione disulfide. Lipid hydroperoxide + 2 Glutathione <=> Lipid + Glutathione disulfide + 2 H2O (R03167, EC 1.11.1.12). Catalysed by phospholipid-hydroperoxide glutathione peroxidase: 124422329.
* RX + Glutathione => R-S-Glutathione. RX + Glutathione <=> Halide + R-S-Glutathione (R03522, EC 2.5.1.18). Catalysed by glutathione S-transferase: 124422601, 124423697, 124427913, 124429198, gfzf (124431284), 124432368, 124433014; prostaglandin-H2 D-isomerase / glutathione transferase: GstS4 (124424296), 124429055.
* R-S-Glutathione => R-S-Cysteinylglycine + L-Glutamate. R-S-Glutathione + H2O <=> R-S-Cysteinylglycine + L-Glutamate (R03916, EC 2.3.2.2). Catalysed by gamma-glutamyltranspeptidase / glutathione hydrolase / leukotriene-C4 hydrolase: 124427836, 124431911.
* R-S-Cysteinylglycine => S-Substituted L-cysteine + Glycine. R-S-Cysteinylglycine + H2O <=> S-Substituted L-cysteine + Glycine (R04951, EC 3.4.11.1, 3.4.11.2). Catalysed by leucyl aminopeptidase: Dip-B; aminopeptidase N: 124425954, 124426204, superdeath, 124428613.
* Glutathione <=> Cys-Gly + 5-Oxoproline (R11861, EC 4.3.2.7). Catalysed by glutathione-specific gamma-glutamylcyclotransferase: 124422431, 124431180.
* Glutathione => Glutathione disulfide. 2 Glutathione + ROOH <=> Glutathione disulfide + H2O + ROH (R12578, EC 1.11.1.27). Catalysed by peroxiredoxin 6: Prx6a (124424373).
* Spermidine => Spermine. S-Adenosylmethioninamine + Spermidine <=> 5'-Methylthioadenosine + Spermine (R02869, EC 2.5.1.22). Catalysed by spermine synthase: Sms (124426327).
* Tryparedoxin => Tryparedoxin disulfide. 2'-Deoxyribonucleoside diphosphate + Tryparedoxin disulfide + H2O <=> Ribonucleoside diphosphate + Tryparedoxin (R08363, EC 1.17.4.1). Catalysed by ribonucleoside-diphosphate reductase subunit M1: RnrL (124428093), 124430269; ribonucleoside-diphosphate reductase subunit M2: RnrS (124429113).
* Trypanothione => Trypanothione disulfide. 2'-Deoxyribonucleoside diphosphate + Trypanothione disulfide + H2O <=> Ribonucleoside diphosphate + Trypanothione (R08364, EC 1.17.4.1). Catalysed by ribonucleoside-diphosphate reductase subunit M1: RnrL, 124430269; ribonucleoside-diphosphate reductase subunit M2: RnrS.
* NADP+ => NADPH. Isocitrate + NADP+ <=> 2-Oxoglutarate + CO2 + NADPH + H+ (R00267, EC 1.1.1.42). Catalysed by isocitrate dehydrogenase: Idh (124427065).
* NADP+ => NADPH. 6-Phospho-D-gluconate + NADP+ <=> D-Ribulose 5-phosphate + CO2 + NADPH + H+ (R01528, EC 1.1.1.44). Catalysed by 6-phosphogluconate dehydrogenase: Pgd (124422976).
* NADP+ => NADPH. beta-D-Glucose 6-phosphate + NADP+ <=> D-Glucono-1,5-lactone 6-phosphate + NADPH + H+ (R02736, EC 1.1.1.363, 1.1.1.49). Catalysed by glucose-6-phosphate 1-dehydrogenase: Zw (124427673).
* L-Ornithine => Putrescine. L-Ornithine <=> Putrescine + CO2 (R00670, EC 4.1.1.17). Catalysed by ornithine decarboxylase: 124432398, 124432399, 124432407, 124432421, 124432486, 124432487, 124432488, 124432501.
* Putrescine => Spermidine. S-Adenosylmethioninamine + Putrescine <=> 5'-Methylthioadenosine + Spermidine (R01920, EC 2.5.1.16). Catalysed by spermidine synthase: SpdS (124427275).
* Cadaverine => Aminopropylcadaverine. S-Adenosylmethioninamine + Cadaverine <=> 5'-Methylthioadenosine + Aminopropylcadaverine (R08359, EC 2.5.1.16). Catalysed by spermidine synthase: SpdS.

Other genes on the map
* 124432717: uncharacterized protein LOC124432717

Modules complete in this genome
* Glutathione biosynthesis, glutamate => glutathione (M00118)
